Organism: Sorghum bicolor
Source: MapMan bin assignment (PLAZA 5.0)

Genes assigned to this bin (2):
- LOC8073025 (phosphatidylinositol N-acetylglucosaminyltransferase subunit P)
- LOC8085875 (phosphatidylinositol N-acetylglucosaminyltransferase subunit P)

MapMan bin: Protein modification > lipidation > glycophosphatidylinositol (GPI) anchor addition > GPI pre-assembly > GPI N-acetylglucosamine transferase complex > component PIG-P
Identifier: 18.3.4.1.1.4
Parent bin: Protein modification > lipidation > glycophosphatidylinositol (GPI) anchor addition > GPI pre-assembly > GPI N-acetylglucosamine transferase complex
